Organism: Plenodomus tracheiphilus IPT5. Proteins placed by automatic annotation (unreviewed entries).

Member: 2-(3-amino-3-carboxypropyl)histidine synthase (EC 2.5.1.108). Genes: T440DRAFT_520672 (A0A6A7AX10)
  L-histidyl-[translation elongation factor 2] + S-adenosyl-L-methionine = 2-[(3S)-amino-3-carboxypropyl]-L-histidyl-[translation elongation factor 2] + S-methyl-5'-thioadenosine + H(+) [RHEA:36783]
Member: diphthine methyl ester synthase (EC 2.1.1.314). Genes: T440DRAFT_389408 (A0A6A7BER4)
  2-[(3S)-amino-3-carboxypropyl]-L-histidyl-[translation elongation factor 2] + 4 S-adenosyl-L-methionine = diphthine methyl ester-[translation elongation factor 2] + 4 S-adenosyl-L-homocysteine + 3 H(+) [RHEA:42652]
Member. Genes: T440DRAFT_214655 (A0A6A7AVW5)
  [3Fe-4S](1+)-[protein] + Fe(2+)-[Dph3] = [3Fe-4S](0)-[protein] + Fe(3+)-[Dph3] [RHEA:71235]
  2 [3Fe-4S](0)-[protein] + 2 Fe(2+)-[Dph3] + NADH = 2 [4Fe-4S](1+)-[protein] + 2 [Dph3] + NAD(+) + H(+) [RHEA:71239]
Other members. Genes: T440DRAFT_299682 (A0A6A7AP33), T440DRAFT_514574 (A0A6A7BIU4)

Pathway: peptidyl-diphthamide biosynthesis (protein modification) in Plenodomus tracheiphilus IPT5.
